# Pavir.4KG050200 targets (part 9 of 15)

Organism: Panicum virgatum
Source: PlantRegMap

Genes with the motif in their promoter, continued:
Pavir.5NG591600, Pavir.5NG591700, Pavir.5NG591900, Pavir.5NG592100, Pavir.5NG592700, Pavir.5NG593200, Pavir.5NG593300, Pavir.5NG593500, Pavir.5NG593700, Pavir.5NG593800, Pavir.5NG594400, Pavir.5NG595400, Pavir.5NG595600, Pavir.5NG595700, Pavir.5NG596400, Pavir.5NG597000, Pavir.5NG597200, Pavir.5NG597500, Pavir.5NG597900, Pavir.5NG598100, Pavir.5NG598200, Pavir.5NG598400, Pavir.5NG598700, Pavir.5NG599100, Pavir.5NG599200,
Pavir.5NG599400, Pavir.5NG600500, Pavir.5NG600800, Pavir.5NG601000, Pavir.5NG601300, Pavir.5NG601400, Pavir.5NG601500, Pavir.5NG601800, Pavir.5NG602000, Pavir.5NG602400, Pavir.5NG602800, Pavir.5NG602900, Pavir.5NG603000, Pavir.5NG603100, Pavir.5NG603400, Pavir.5NG603500, Pavir.5NG603800, Pavir.5NG604300, Pavir.5NG604400, Pavir.5NG604900, Pavir.5NG605000, Pavir.5NG605100, Pavir.5NG605800, Pavir.5NG605900, Pavir.5NG606100,
Pavir.5NG606500, Pavir.5NG606600, Pavir.5NG606900, Pavir.5NG608000, Pavir.5NG608200, Pavir.5NG608800, Pavir.5NG609300, Pavir.5NG609400, Pavir.5NG609500, Pavir.5NG609900, Pavir.5NG610300, Pavir.5NG610700, Pavir.5NG611200, Pavir.5NG611300, Pavir.5NG611500, Pavir.5NG611700, Pavir.5NG611900, Pavir.5NG612500, Pavir.5NG612600, Pavir.5NG612700, Pavir.5NG613600, Pavir.5NG614500, Pavir.5NG615300, Pavir.5NG615600, Pavir.5NG615700,
Pavir.5NG615900, Pavir.5NG616300, Pavir.5NG617400, Pavir.5NG617500, Pavir.5NG618200, Pavir.5NG618300, Pavir.5NG618400, Pavir.5NG618800, Pavir.5NG619200, Pavir.5NG619500, Pavir.5NG620800, Pavir.5NG621200, Pavir.5NG621300, Pavir.5NG622100, Pavir.5NG622200, Pavir.5NG623100, Pavir.5NG624500, Pavir.5NG624700, Pavir.5NG625000, Pavir.5NG626600, Pavir.5NG626900, Pavir.5NG627000, Pavir.5NG627100, Pavir.5NG627700, Pavir.5NG627900,
Pavir.5NG628000, Pavir.5NG628100, Pavir.5NG629200, Pavir.5NG630400, Pavir.5NG630500, Pavir.5NG630700, Pavir.5NG630800, Pavir.5NG631000, Pavir.5NG631100, Pavir.5NG631200, Pavir.5NG631300, Pavir.5NG632600, Pavir.5NG632900, Pavir.5NG633400, Pavir.5NG633500, Pavir.5NG633900, Pavir.5NG634300, Pavir.5NG634600, Pavir.5NG634700, Pavir.5NG636400, Pavir.5NG637000, Pavir.5NG637500, Pavir.5NG637700, Pavir.5NG637900, Pavir.5NG638600,
Pavir.5NG639200, Pavir.5NG639300, Pavir.5NG640200, Pavir.5NG641200, Pavir.5NG642400, Pavir.5NG642600, Pavir.5NG643300, Pavir.5NG644200, Pavir.5NG644500, Pavir.5NG644900, Pavir.5NG645000, Pavir.5NG645100, Pavir.5NG645400, Pavir.5NG645800, Pavir.5NG646000, Pavir.5NG648200, Pavir.5NG648700, Pavir.5NG649100, Pavir.6KG000900, Pavir.6KG001200, Pavir.6KG001300, Pavir.6KG001400, Pavir.6KG001600, Pavir.6KG002500, Pavir.6KG002600,
Pavir.6KG003400, Pavir.6KG004400, Pavir.6KG004500, Pavir.6KG004600, Pavir.6KG004700, Pavir.6KG005000, Pavir.6KG005900, Pavir.6KG006100, Pavir.6KG006800, Pavir.6KG006900, Pavir.6KG007000, Pavir.6KG007700, Pavir.6KG007800, Pavir.6KG010700, Pavir.6KG011500, Pavir.6KG011800, Pavir.6KG012100, Pavir.6KG012500, Pavir.6KG012700, Pavir.6KG012800, Pavir.6KG013100, Pavir.6KG013200, Pavir.6KG013800, Pavir.6KG014600, Pavir.6KG015900,
Pavir.6KG016900, Pavir.6KG017100, Pavir.6KG017300, Pavir.6KG017400, Pavir.6KG017700, Pavir.6KG018000, Pavir.6KG018400, Pavir.6KG018600, Pavir.6KG018800, Pavir.6KG019000, Pavir.6KG019100, Pavir.6KG019200, Pavir.6KG019800, Pavir.6KG020000, Pavir.6KG020400, Pavir.6KG020600, Pavir.6KG020800, Pavir.6KG021100, Pavir.6KG021600, Pavir.6KG022000, Pavir.6KG022100, Pavir.6KG023200, Pavir.6KG023300, Pavir.6KG023400, Pavir.6KG024500,
Pavir.6KG024700, Pavir.6KG025400, Pavir.6KG025500, Pavir.6KG026700, Pavir.6KG027500, Pavir.6KG028200, Pavir.6KG028300, Pavir.6KG028400, Pavir.6KG028500, Pavir.6KG029400, Pavir.6KG030000, Pavir.6KG030500, Pavir.6KG030600, Pavir.6KG030700, Pavir.6KG031500, Pavir.6KG031700, Pavir.6KG031800, Pavir.6KG032700, Pavir.6KG032800, Pavir.6KG034300, Pavir.6KG034700, Pavir.6KG035100, Pavir.6KG035300, Pavir.6KG035400, Pavir.6KG036600,
Pavir.6KG037300, Pavir.6KG037800, Pavir.6KG038400, Pavir.6KG039200, Pavir.6KG039400, Pavir.6KG039500, Pavir.6KG039600, Pavir.6KG040000, Pavir.6KG040100, Pavir.6KG040200, Pavir.6KG041800, Pavir.6KG041900, Pavir.6KG042100, Pavir.6KG043300, Pavir.6KG043700, Pavir.6KG044000, Pavir.6KG045700, Pavir.6KG046000, Pavir.6KG046700, Pavir.6KG047200, Pavir.6KG047300, Pavir.6KG047400, Pavir.6KG047600, Pavir.6KG047700, Pavir.6KG048400,
Pavir.6KG048800, Pavir.6KG049200, Pavir.6KG049400, Pavir.6KG049500, Pavir.6KG050000, Pavir.6KG050300, Pavir.6KG050400, Pavir.6KG050600, Pavir.6KG050700, Pavir.6KG050800, Pavir.6KG051000, Pavir.6KG051100, Pavir.6KG051300, Pavir.6KG051600, Pavir.6KG052100, Pavir.6KG052200, Pavir.6KG052900, Pavir.6KG053000, Pavir.6KG054500, Pavir.6KG054600, Pavir.6KG054800, Pavir.6KG055600, Pavir.6KG055800, Pavir.6KG056000, Pavir.6KG057600,
Pavir.6KG057700, Pavir.6KG058300, Pavir.6KG058500, Pavir.6KG058900, Pavir.6KG059100, Pavir.6KG059300, Pavir.6KG059600, Pavir.6KG060100, Pavir.6KG061000, Pavir.6KG061500, Pavir.6KG061900, Pavir.6KG063900, Pavir.6KG064300, Pavir.6KG064800, Pavir.6KG065400, Pavir.6KG065800, Pavir.6KG066500, Pavir.6KG066900, Pavir.6KG067500, Pavir.6KG067700, Pavir.6KG068000, Pavir.6KG068100, Pavir.6KG069000, Pavir.6KG069200, Pavir.6KG070200,
Pavir.6KG070400, Pavir.6KG070800, Pavir.6KG070900, Pavir.6KG071000, Pavir.6KG072100, Pavir.6KG072400, Pavir.6KG073100, Pavir.6KG073600, Pavir.6KG074100, Pavir.6KG074300, Pavir.6KG074500, Pavir.6KG075000, Pavir.6KG075300, Pavir.6KG075400, Pavir.6KG075500, Pavir.6KG075800, Pavir.6KG075900, Pavir.6KG076000, Pavir.6KG076200, Pavir.6KG076300, Pavir.6KG076500, Pavir.6KG077200, Pavir.6KG078100, Pavir.6KG078200, Pavir.6KG080300,
Pavir.6KG080900, Pavir.6KG082300, Pavir.6KG082800, Pavir.6KG083400, Pavir.6KG084000, Pavir.6KG084100, Pavir.6KG084200, Pavir.6KG084400, Pavir.6KG084500, Pavir.6KG084800, Pavir.6KG086800, Pavir.6KG087000, Pavir.6KG087400, Pavir.6KG088000, Pavir.6KG088500, Pavir.6KG089000, Pavir.6KG089100, Pavir.6KG089900, Pavir.6KG090000, Pavir.6KG090400, Pavir.6KG090600, Pavir.6KG090800, Pavir.6KG091100, Pavir.6KG092000, Pavir.6KG092800,
Pavir.6KG093100, Pavir.6KG093600, Pavir.6KG094000, Pavir.6KG094900, Pavir.6KG095700, Pavir.6KG095800, Pavir.6KG095900, Pavir.6KG096300, Pavir.6KG096900, Pavir.6KG097000, Pavir.6KG097700, Pavir.6KG098700, Pavir.6KG099300, Pavir.6KG099800, Pavir.6KG099900, Pavir.6KG100900, Pavir.6KG101300, Pavir.6KG101600, Pavir.6KG101800, Pavir.6KG101900, Pavir.6KG102000, Pavir.6KG102100, Pavir.6KG102500, Pavir.6KG102800, Pavir.6KG103000,
Pavir.6KG103200, Pavir.6KG103400, Pavir.6KG103800, Pavir.6KG104000, Pavir.6KG104100, Pavir.6KG104400, Pavir.6KG104500, Pavir.6KG104800, Pavir.6KG105000, Pavir.6KG105200, Pavir.6KG106100, Pavir.6KG106700, Pavir.6KG107300, Pavir.6KG107700, Pavir.6KG108200, Pavir.6KG109100, Pavir.6KG109400, Pavir.6KG109700, Pavir.6KG109800, Pavir.6KG109900, Pavir.6KG110000, Pavir.6KG111100, Pavir.6KG111200, Pavir.6KG111300, Pavir.6KG111800,
Pavir.6KG112000, Pavir.6KG113400, Pavir.6KG113500, Pavir.6KG116300, Pavir.6KG116900, Pavir.6KG117300, Pavir.6KG117600, Pavir.6KG118000, Pavir.6KG118100, Pavir.6KG118400, Pavir.6KG118700, Pavir.6KG118800, Pavir.6KG119300, Pavir.6KG119600, Pavir.6KG121000, Pavir.6KG121300, Pavir.6KG121400, Pavir.6KG122000, Pavir.6KG123300, Pavir.6KG123600, Pavir.6KG123800, Pavir.6KG124200, Pavir.6KG124700, Pavir.6KG124900, Pavir.6KG125000,
Pavir.6KG125400, Pavir.6KG125700, Pavir.6KG125800, Pavir.6KG127400, Pavir.6KG127600, Pavir.6KG128800, Pavir.6KG128900, Pavir.6KG129900, Pavir.6KG130500, Pavir.6KG131200, Pavir.6KG131400, Pavir.6KG131700, Pavir.6KG131800, Pavir.6KG132100, Pavir.6KG132300, Pavir.6KG132500, Pavir.6KG133100, Pavir.6KG133900, Pavir.6KG134100, Pavir.6KG134200, Pavir.6KG134600, Pavir.6KG135500, Pavir.6KG136000, Pavir.6KG136200, Pavir.6KG136500,
Pavir.6KG136600, Pavir.6KG136700, Pavir.6KG136800, Pavir.6KG137400, Pavir.6KG138100, Pavir.6KG138500, Pavir.6KG138800, Pavir.6KG140100, Pavir.6KG140700, Pavir.6KG141100, Pavir.6KG142100, Pavir.6KG142200, Pavir.6KG142400, Pavir.6KG142500, Pavir.6KG142900, Pavir.6KG143100, Pavir.6KG143200, Pavir.6KG143300, Pavir.6KG143600, Pavir.6KG144100, Pavir.6KG144900, Pavir.6KG145500, Pavir.6KG146400, Pavir.6KG146600, Pavir.6KG147300,
Pavir.6KG147500, Pavir.6KG147700, Pavir.6KG147900, Pavir.6KG148400, Pavir.6KG148500, Pavir.6KG148600, Pavir.6KG148900, Pavir.6KG149000, Pavir.6KG149500, Pavir.6KG149700, Pavir.6KG149800, Pavir.6KG150500, Pavir.6KG150600, Pavir.6KG150700, Pavir.6KG150800, Pavir.6KG151300, Pavir.6KG151400, Pavir.6KG151900, Pavir.6KG152300, Pavir.6KG152800, Pavir.6KG152900, Pavir.6KG153200, Pavir.6KG153400, Pavir.6KG153800, Pavir.6KG156000,
Pavir.6KG156200, Pavir.6KG157700, Pavir.6KG158700, Pavir.6KG159900, Pavir.6KG160600, Pavir.6KG160700, Pavir.6KG160900, Pavir.6KG161500, Pavir.6KG162100, Pavir.6KG162900, Pavir.6KG163100, Pavir.6KG163600, Pavir.6KG163800, Pavir.6KG164000, Pavir.6KG164100, Pavir.6KG164200, Pavir.6KG164900, Pavir.6KG165000, Pavir.6KG165400, Pavir.6KG166300, Pavir.6KG166500, Pavir.6KG168900, Pavir.6KG169100, Pavir.6KG169900, Pavir.6KG172600,
Pavir.6KG173200, Pavir.6KG173400, Pavir.6KG173500, Pavir.6KG173700, Pavir.6KG173800, Pavir.6KG173900, Pavir.6KG174700, Pavir.6KG175200, Pavir.6KG175500, Pavir.6KG175900, Pavir.6KG176100, Pavir.6KG176200, Pavir.6KG176300, Pavir.6KG176500, Pavir.6KG178100, Pavir.6KG178600, Pavir.6KG178800, Pavir.6KG179600, Pavir.6KG179900, Pavir.6KG180500, Pavir.6KG181100, Pavir.6KG181300, Pavir.6KG182200, Pavir.6KG182300, Pavir.6KG182500,
Pavir.6KG183000, Pavir.6KG183500, Pavir.6KG183800, Pavir.6KG183900, Pavir.6KG184300, Pavir.6KG184900, Pavir.6KG185000, Pavir.6KG185700, Pavir.6KG185900, Pavir.6KG186600, Pavir.6KG186800, Pavir.6KG186900, Pavir.6KG187000, Pavir.6KG187100, Pavir.6KG187300, Pavir.6KG187400, Pavir.6KG188200, Pavir.6KG188800, Pavir.6KG190500, Pavir.6KG191400, Pavir.6KG191700, Pavir.6KG191800, Pavir.6KG192400, Pavir.6KG192700, Pavir.6KG193100,
Pavir.6KG193300, Pavir.6KG193400, Pavir.6KG193800, Pavir.6KG194300, Pavir.6KG196000, Pavir.6KG196400, Pavir.6KG196800, Pavir.6KG197400, Pavir.6KG197700, Pavir.6KG198300, Pavir.6KG198800, Pavir.6KG198900, Pavir.6KG199000, Pavir.6KG199100, Pavir.6KG199300, Pavir.6KG199600, Pavir.6KG200300, Pavir.6KG201400, Pavir.6KG201600, Pavir.6KG202200, Pavir.6KG202300, Pavir.6KG202400, Pavir.6KG202700, Pavir.6KG202900, Pavir.6KG203400,
Pavir.6KG203800, Pavir.6KG204200, Pavir.6KG204400, Pavir.6KG204500, Pavir.6KG205100, Pavir.6KG205300, Pavir.6KG205600, Pavir.6KG205800, Pavir.6KG206000, Pavir.6KG206200, Pavir.6KG206300, Pavir.6KG207000, Pavir.6KG207800, Pavir.6KG207900, Pavir.6KG208600, Pavir.6KG208800, Pavir.6KG209000, Pavir.6KG210000, Pavir.6KG210400, Pavir.6KG210500, Pavir.6KG211200, Pavir.6KG211500, Pavir.6KG212000, Pavir.6KG212100, Pavir.6KG212600,
Pavir.6KG212700, Pavir.6KG213600, Pavir.6KG213700, Pavir.6KG213800, Pavir.6KG213900, Pavir.6KG215300, Pavir.6KG215400, Pavir.6KG215700, Pavir.6KG216900, Pavir.6KG217400, Pavir.6KG217500, Pavir.6KG217700, Pavir.6KG218900, Pavir.6KG219600, Pavir.6KG219800, Pavir.6KG220200, Pavir.6KG220400, Pavir.6KG220600, Pavir.6KG221000, Pavir.6KG221800, Pavir.6KG222200, Pavir.6KG222400, Pavir.6KG222600, Pavir.6KG223900, Pavir.6KG224300,
Pavir.6KG224500, Pavir.6KG224700, Pavir.6KG227000, Pavir.6KG227400, Pavir.6KG227900, Pavir.6KG228100, Pavir.6KG228500, Pavir.6KG228600, Pavir.6KG228800, Pavir.6KG229300, Pavir.6KG229600, Pavir.6KG230400, Pavir.6KG230900, Pavir.6KG231300, Pavir.6KG231900, Pavir.6KG232000, Pavir.6KG232200, Pavir.6KG232300, Pavir.6KG232800, Pavir.6KG233200, Pavir.6KG233600, Pavir.6KG233700, Pavir.6KG235300, Pavir.6KG235600, Pavir.6KG235900,
Pavir.6KG236300, Pavir.6KG236500, Pavir.6KG237600, Pavir.6KG238100, Pavir.6KG238600, Pavir.6KG240000, Pavir.6KG240700, Pavir.6KG241200, Pavir.6KG241900, Pavir.6KG242200, Pavir.6KG242500, Pavir.6KG243700, Pavir.6KG244000, Pavir.6KG244600, Pavir.6KG245000, Pavir.6KG245800, Pavir.6KG246000, Pavir.6KG246400, Pavir.6KG246600, Pavir.6KG247000, Pavir.6KG247100, Pavir.6KG248000, Pavir.6KG248300, Pavir.6KG248700, Pavir.6KG248800,
Pavir.6KG248900, Pavir.6KG249000, Pavir.6KG249300, Pavir.6KG249400, Pavir.6KG249600, Pavir.6KG249700, Pavir.6KG249800, Pavir.6KG249900, Pavir.6KG250000, Pavir.6KG250100, Pavir.6KG250200, Pavir.6KG250300, Pavir.6KG250500, Pavir.6KG250600, Pavir.6KG250700, Pavir.6KG250900, Pavir.6KG251000, Pavir.6KG251400, Pavir.6KG251500, Pavir.6KG252000, Pavir.6KG252500, Pavir.6KG252600, Pavir.6KG252800, Pavir.6KG253300, Pavir.6KG253400,
Pavir.6KG253700, Pavir.6KG253800, Pavir.6KG254200, Pavir.6KG254400, Pavir.6KG254700, Pavir.6KG255000, Pavir.6KG255400, Pavir.6KG255800, Pavir.6KG256500, Pavir.6KG256900, Pavir.6KG257000, Pavir.6KG257100, Pavir.6KG257500, Pavir.6KG258700, Pavir.6KG259700, Pavir.6KG260000, Pavir.6KG261000, Pavir.6KG261500, Pavir.6KG262000, Pavir.6KG262200, Pavir.6KG262600, Pavir.6KG262900, Pavir.6KG263300, Pavir.6KG263400, Pavir.6KG265000,
Pavir.6KG265100, Pavir.6KG265800, Pavir.6KG266700, Pavir.6KG267500, Pavir.6KG268300, Pavir.6KG269000, Pavir.6KG269100, Pavir.6KG269200, Pavir.6KG269700, Pavir.6KG270500, Pavir.6KG270700, Pavir.6KG270800, Pavir.6KG271400, Pavir.6KG272200, Pavir.6KG272600, Pavir.6KG272800, Pavir.6KG272900, Pavir.6KG273300, Pavir.6KG273500, Pavir.6KG274600, Pavir.6KG274700, Pavir.6KG275700, Pavir.6KG276100, Pavir.6KG277400, Pavir.6KG277700,
Pavir.6KG277900, Pavir.6KG278000, Pavir.6KG279200, Pavir.6KG279300, Pavir.6KG279600, Pavir.6KG280000, Pavir.6KG280100, Pavir.6KG280400, Pavir.6KG280600, Pavir.6KG281000, Pavir.6KG281600, Pavir.6KG281800, Pavir.6KG282300, Pavir.6KG283300, Pavir.6KG284000, Pavir.6KG284200, Pavir.6KG285400, Pavir.6KG286000, Pavir.6KG286400, Pavir.6KG286500, Pavir.6KG287200, Pavir.6KG287400, Pavir.6KG287500, Pavir.6KG287700, Pavir.6KG288100,
Pavir.6KG288800, Pavir.6KG288900, Pavir.6KG289100, Pavir.6KG289200, Pavir.6KG290000, Pavir.6KG290700, Pavir.6KG292000, Pavir.6KG292300, Pavir.6KG292400, Pavir.6KG292600, Pavir.6KG293300, Pavir.6KG293500, Pavir.6KG293600, Pavir.6KG293800, Pavir.6KG294600, Pavir.6KG295700, Pavir.6KG296000, Pavir.6KG296100, Pavir.6KG296600, Pavir.6KG296900, Pavir.6KG297000, Pavir.6KG297400, Pavir.6KG297700, Pavir.6KG298000, Pavir.6KG298500,
Pavir.6KG298700, Pavir.6KG299000, Pavir.6KG299600, Pavir.6KG300000, Pavir.6KG300300, Pavir.6KG300500, Pavir.6KG300700, Pavir.6KG301400, Pavir.6KG301500, Pavir.6KG301800, Pavir.6KG303000, Pavir.6KG304100, Pavir.6KG304800, Pavir.6KG305000, Pavir.6KG305300, Pavir.6KG305500, Pavir.6KG306000, Pavir.6KG306100, Pavir.6KG306300, Pavir.6KG306600, Pavir.6KG307400, Pavir.6KG307500, Pavir.6KG307700, Pavir.6KG308000, Pavir.6KG308300,
Pavir.6KG308400, Pavir.6KG309300, Pavir.6KG309400, Pavir.6KG310000, Pavir.6KG310200, Pavir.6KG310900, Pavir.6KG311200, Pavir.6KG311600, Pavir.6KG312000, Pavir.6KG312400, Pavir.6KG312700, Pavir.6KG313100, Pavir.6KG313300, Pavir.6KG313700, Pavir.6KG313900, Pavir.6KG314100, Pavir.6KG314200, Pavir.6KG314300, Pavir.6KG314400, Pavir.6KG314500, Pavir.6KG316100, Pavir.6KG316200, Pavir.6KG316500, Pavir.6KG316700, Pavir.6KG317300,
Pavir.6KG317400, Pavir.6KG318200, Pavir.6KG318300, Pavir.6KG318600, Pavir.6KG319000, Pavir.6KG319400, Pavir.6KG319600, Pavir.6KG320000, Pavir.6KG320400, Pavir.6KG320700, Pavir.6KG320900, Pavir.6KG321100, Pavir.6KG322000, Pavir.6KG322100, Pavir.6KG322200, Pavir.6KG322400, Pavir.6KG322700, Pavir.6KG323100, Pavir.6KG323300, Pavir.6KG323400, Pavir.6KG323500, Pavir.6KG323600, Pavir.6KG324400, Pavir.6KG324700, Pavir.6KG325000,
Pavir.6KG325200, Pavir.6KG325300, Pavir.6KG325400, Pavir.6KG325800, Pavir.6KG326000, Pavir.6KG326100, Pavir.6KG326300, Pavir.6KG326500, Pavir.6KG326600, Pavir.6KG326700, Pavir.6KG326800, Pavir.6KG327000, Pavir.6KG327800, Pavir.6KG329000, Pavir.6KG329800, Pavir.6KG331000, Pavir.6KG331500, Pavir.6KG331700, Pavir.6KG332200, Pavir.6KG332600, Pavir.6KG333000, Pavir.6KG333300, Pavir.6KG334600, Pavir.6KG334700, Pavir.6KG334800,
Pavir.6KG335000, Pavir.6KG335500, Pavir.6KG335600, Pavir.6KG335800, Pavir.6KG336100, Pavir.6KG336300, Pavir.6KG336400, Pavir.6KG336800, Pavir.6KG337000, Pavir.6KG337300, Pavir.6KG337400, Pavir.6KG337500, Pavir.6KG337600, Pavir.6KG337800, Pavir.6KG338000, Pavir.6KG338300, Pavir.6KG338700, Pavir.6KG338900, Pavir.6KG339100, Pavir.6KG340200, Pavir.6KG341100, Pavir.6KG341200, Pavir.6KG341400, Pavir.6KG341800, Pavir.6KG341900,
Pavir.6KG342400, Pavir.6KG342500, Pavir.6KG342700, Pavir.6KG342800, Pavir.6KG342900, Pavir.6KG343300, Pavir.6KG343500, Pavir.6KG343700, Pavir.6KG344000, Pavir.6KG344100, Pavir.6KG345000, Pavir.6KG346000, Pavir.6KG346600, Pavir.6KG347900, Pavir.6KG349300, Pavir.6KG349600, Pavir.6KG351500, Pavir.6KG351600, Pavir.6KG352300, Pavir.6KG352600, Pavir.6KG352800, Pavir.6KG353100, Pavir.6KG353200, Pavir.6KG354200, Pavir.6KG354900,
Pavir.6KG355000, Pavir.6KG355600, Pavir.6KG356100, Pavir.6KG357900, Pavir.6KG358100, Pavir.6KG358200, Pavir.6KG358300, Pavir.6KG358700, Pavir.6KG359100, Pavir.6KG360000, Pavir.6KG360400, Pavir.6KG360500, Pavir.6KG360800, Pavir.6KG360900, Pavir.6KG361000, Pavir.6KG361100, Pavir.6KG361700, Pavir.6KG362000, Pavir.6KG362100, Pavir.6KG362400, Pavir.6KG363000, Pavir.6KG363200, Pavir.6KG363500, Pavir.6KG363900, Pavir.6KG364000,
Pavir.6KG364400, Pavir.6KG364500, Pavir.6KG365200, Pavir.6KG365300, Pavir.6KG365900, Pavir.6KG366600, Pavir.6KG367100, Pavir.6KG367800, Pavir.6KG368200, Pavir.6KG368400, Pavir.6KG368600, Pavir.6KG368900, Pavir.6KG370000, Pavir.6KG370600, Pavir.6KG370700, Pavir.6KG371000, Pavir.6KG371100, Pavir.6KG371500, Pavir.6KG371700, Pavir.6KG371800, Pavir.6KG372100, Pavir.6KG372300, Pavir.6KG372600, Pavir.6KG372900, Pavir.6KG373300,
Pavir.6KG374200, Pavir.6KG374500, Pavir.6KG374700, Pavir.6KG374800, Pavir.6KG375200, Pavir.6KG375600, Pavir.6KG376200, Pavir.6KG376500, Pavir.6KG376600, Pavir.6KG376700, Pavir.6KG377500, Pavir.6KG377700, Pavir.6KG378000, Pavir.6KG378400, Pavir.6KG378700, Pavir.6KG378800, Pavir.6KG379000, Pavir.6KG379200, Pavir.6KG379400, Pavir.6KG379700, Pavir.6KG379800, Pavir.6KG379900, Pavir.6KG380000, Pavir.6KG380300, Pavir.6KG380400,
Pavir.6KG380500, Pavir.6KG380700, Pavir.6KG380900, Pavir.6KG381500, Pavir.6KG382300, Pavir.6KG382700, Pavir.6KG382900, Pavir.6KG383000, Pavir.6KG383100, Pavir.6KG383200, Pavir.6KG384000, Pavir.6KG384100, Pavir.6KG384200, Pavir.6KG384700, Pavir.6KG385100, Pavir.6KG385400, Pavir.6KG386600, Pavir.6KG386800, Pavir.6KG387200, Pavir.6KG387300, Pavir.6KG388000, Pavir.6KG388100, Pavir.6KG389100, Pavir.6KG389200, Pavir.6KG389900,
Pavir.6KG390400, Pavir.6KG390700, Pavir.6KG390900, Pavir.6KG391000, Pavir.6KG391900, Pavir.6KG392000, Pavir.6KG392100, Pavir.6KG392300, Pavir.6KG392400, Pavir.6KG393500, Pavir.6KG394000, Pavir.6KG394100, Pavir.6KG394200, Pavir.6KG394300, Pavir.6KG394400, Pavir.6KG394800, Pavir.6KG397500, Pavir.6KG397800, Pavir.6KG397900, Pavir.6KG398600, Pavir.6KG399300, Pavir.6KG399800, Pavir.6KG399900, Pavir.6KG400200, Pavir.6KG401200,
Pavir.6KG401700, Pavir.6KG401900, Pavir.6KG402000, Pavir.6KG402100, Pavir.6KG402400, Pavir.6KG402700, Pavir.6KG402900, Pavir.6KG403000, Pavir.6KG403400, Pavir.6KG404000, Pavir.6KG404300, Pavir.6KG404700, Pavir.6KG404800, Pavir.6KG405400, Pavir.6KG405800, Pavir.6KG406400, Pavir.6KG406900, Pavir.6KG407100, Pavir.6KG407200, Pavir.6KG407300, Pavir.6KG407600, Pavir.6KG407900, Pavir.6KG408400, Pavir.6KG408500, Pavir.6KG408700,
Pavir.6KG408800, Pavir.6KG408900, Pavir.6KG409300, Pavir.6KG409400, Pavir.6KG409500, Pavir.6KG409800, Pavir.6KG409900, Pavir.6KG410400, Pavir.6KG411800, Pavir.6KG411900, Pavir.6KG413000, Pavir.6KG413200, Pavir.6KG414100, Pavir.6KG415000, Pavir.6KG415200, Pavir.6KG415600, Pavir.6KG415800, Pavir.6KG415900, Pavir.6KG416300, Pavir.6KG416800, Pavir.6KG417100, Pavir.6KG417300, Pavir.6KG417600, Pavir.6NG000500, Pavir.6NG000800,
Pavir.6NG001100, Pavir.6NG001500, Pavir.6NG001600, Pavir.6NG001900, Pavir.6NG002000, Pavir.6NG002800, Pavir.6NG003100, Pavir.6NG003400, Pavir.6NG003600, Pavir.6NG004200, Pavir.6NG004300, Pavir.6NG004900, Pavir.6NG006200, Pavir.6NG007000, Pavir.6NG008300, Pavir.6NG008800, Pavir.6NG009100, Pavir.6NG009300, Pavir.6NG009400, Pavir.6NG009500, Pavir.6NG010600, Pavir.6NG011100, Pavir.6NG011200, Pavir.6NG011300, Pavir.6NG011400,
Pavir.6NG011600, Pavir.6NG011900, Pavir.6NG012000, Pavir.6NG012200, Pavir.6NG012400, Pavir.6NG013600, Pavir.6NG015000, Pavir.6NG015300, Pavir.6NG015500, Pavir.6NG015600, Pavir.6NG015700, Pavir.6NG016100, Pavir.6NG016400, Pavir.6NG016700, Pavir.6NG016800, Pavir.6NG017100, Pavir.6NG017600, Pavir.6NG019200, Pavir.6NG019500, Pavir.6NG019700, Pavir.6NG019800, Pavir.6NG020200, Pavir.6NG020300, Pavir.6NG020900, Pavir.6NG021000,
Pavir.6NG021600, Pavir.6NG023000, Pavir.6NG023100, Pavir.6NG023900, Pavir.6NG024000, Pavir.6NG024600, Pavir.6NG025300, Pavir.6NG025400, Pavir.6NG025600, Pavir.6NG025700, Pavir.6NG025800, Pavir.6NG026000, Pavir.6NG026100, Pavir.6NG026300, Pavir.6NG026400, Pavir.6NG026700, Pavir.6NG027000, Pavir.6NG027100, Pavir.6NG027400, Pavir.6NG028200, Pavir.6NG028300, Pavir.6NG029500, Pavir.6NG030400, Pavir.6NG030500, Pavir.6NG030800,
Pavir.6NG030900, Pavir.6NG031200, Pavir.6NG032300, Pavir.6NG033000, Pavir.6NG033500, Pavir.6NG033600, Pavir.6NG033800, Pavir.6NG033900, Pavir.6NG034000, Pavir.6NG034400, Pavir.6NG034800, Pavir.6NG034900, Pavir.6NG035100, Pavir.6NG035400, Pavir.6NG036100, Pavir.6NG036600, Pavir.6NG036900, Pavir.6NG038200, Pavir.6NG038600, Pavir.6NG038700, Pavir.6NG039800, Pavir.6NG040100, Pavir.6NG040300, Pavir.6NG040800, Pavir.6NG041000,
Pavir.6NG041700, Pavir.6NG042400, Pavir.6NG042600, Pavir.6NG042800, Pavir.6NG044400, Pavir.6NG044500, Pavir.6NG045000, Pavir.6NG045300, Pavir.6NG046000, Pavir.6NG046400, Pavir.6NG046700, Pavir.6NG046800, Pavir.6NG048600, Pavir.6NG048900, Pavir.6NG049100, Pavir.6NG049400, Pavir.6NG050200, Pavir.6NG050500, Pavir.6NG050600, Pavir.6NG050900, Pavir.6NG051200, Pavir.6NG051800, Pavir.6NG052000, Pavir.6NG052200, Pavir.6NG052300,
Pavir.6NG052600, Pavir.6NG052800, Pavir.6NG053500, Pavir.6NG054700, Pavir.6NG054800, Pavir.6NG055200, Pavir.6NG055300, Pavir.6NG055800, Pavir.6NG055900, Pavir.6NG056000, Pavir.6NG056200, Pavir.6NG056400, Pavir.6NG056600, Pavir.6NG057700, Pavir.6NG057900, Pavir.6NG058100, Pavir.6NG058800, Pavir.6NG059100, Pavir.6NG059500, Pavir.6NG061500, Pavir.6NG061700, Pavir.6NG061800, Pavir.6NG061900, Pavir.6NG062200, Pavir.6NG063000,
Pavir.6NG063300, Pavir.6NG063500, Pavir.6NG064300, Pavir.6NG064400, Pavir.6NG065000, Pavir.6NG065100, Pavir.6NG065300, Pavir.6NG065500, Pavir.6NG065800, Pavir.6NG066300, Pavir.6NG066400, Pavir.6NG066600, Pavir.6NG066700, Pavir.6NG068100, Pavir.6NG068300, Pavir.6NG069300, Pavir.6NG069700, Pavir.6NG070000, Pavir.6NG070500, Pavir.6NG070600, Pavir.6NG071700, Pavir.6NG072400, Pavir.6NG072600, Pavir.6NG072700, Pavir.6NG073600,
Pavir.6NG073700, Pavir.6NG073900, Pavir.6NG074400, Pavir.6NG074500, Pavir.6NG075500, Pavir.6NG077000, Pavir.6NG077400, Pavir.6NG078400, Pavir.6NG079200, Pavir.6NG079300, Pavir.6NG080500, Pavir.6NG081200, Pavir.6NG082800, Pavir.6NG084500, Pavir.6NG084600, Pavir.6NG085300, Pavir.6NG085500, Pavir.6NG085600, Pavir.6NG085800, Pavir.6NG086400, Pavir.6NG087700, Pavir.6NG088200, Pavir.6NG088600, Pavir.6NG088700, Pavir.6NG090000,
Pavir.6NG092100, Pavir.6NG092600, Pavir.6NG093000, Pavir.6NG093400, Pavir.6NG093800, Pavir.6NG093900, Pavir.6NG094000, Pavir.6NG094700, Pavir.6NG094900, Pavir.6NG096200, Pavir.6NG097100, Pavir.6NG097200, Pavir.6NG098300, Pavir.6NG098400, Pavir.6NG098600, Pavir.6NG099400, Pavir.6NG099800, Pavir.6NG099900, Pavir.6NG100000, Pavir.6NG100200, Pavir.6NG100600, Pavir.6NG102300, Pavir.6NG102600, Pavir.6NG103200, Pavir.6NG103300,
Pavir.6NG103600, Pavir.6NG104000, Pavir.6NG104500, Pavir.6NG104800, Pavir.6NG105600, Pavir.6NG105700, Pavir.6NG105900, Pavir.6NG106800, Pavir.6NG106900, Pavir.6NG107000, Pavir.6NG107100, Pavir.6NG107600, Pavir.6NG107900, Pavir.6NG108000, Pavir.6NG108300, Pavir.6NG108800, Pavir.6NG109700, Pavir.6NG110500, Pavir.6NG110600, Pavir.6NG111300, Pavir.6NG111700, Pavir.6NG111800, Pavir.6NG111900, Pavir.6NG112000, Pavir.6NG112100,
Pavir.6NG112800, Pavir.6NG113200, Pavir.6NG114500, Pavir.6NG114600, Pavir.6NG114700, Pavir.6NG115100, Pavir.6NG115900, Pavir.6NG116000, Pavir.6NG116300, Pavir.6NG116600, Pavir.6NG116700, Pavir.6NG116900, Pavir.6NG117000, Pavir.6NG117400, Pavir.6NG117600, Pavir.6NG119500, Pavir.6NG119700, Pavir.6NG119800, Pavir.6NG120400, Pavir.6NG121100, Pavir.6NG121500, Pavir.6NG121700, Pavir.6NG122000, Pavir.6NG122100, Pavir.6NG122500,
Pavir.6NG123100, Pavir.6NG123200, Pavir.6NG124200, Pavir.6NG124600, Pavir.6NG124900, Pavir.6NG125400, Pavir.6NG126000, Pavir.6NG126700, Pavir.6NG126800, Pavir.6NG127400, Pavir.6NG128600, Pavir.6NG128900, Pavir.6NG129600, Pavir.6NG129800, Pavir.6NG130000, Pavir.6NG130400, Pavir.6NG130800, Pavir.6NG131000, Pavir.6NG131800, Pavir.6NG133600, Pavir.6NG133900, Pavir.6NG134200, Pavir.6NG134400, Pavir.6NG134800, Pavir.6NG135700,
Pavir.6NG137200, Pavir.6NG137300, Pavir.6NG137500, Pavir.6NG137600, Pavir.6NG137700, Pavir.6NG137800, Pavir.6NG138000, Pavir.6NG138200, Pavir.6NG138400, Pavir.6NG139000, Pavir.6NG139200, Pavir.6NG139900, Pavir.6NG140000, Pavir.6NG140500, Pavir.6NG140700, Pavir.6NG141000, Pavir.6NG142600, Pavir.6NG143600, Pavir.6NG144200, Pavir.6NG144300, Pavir.6NG144400, Pavir.6NG145500, Pavir.6NG147100, Pavir.6NG147200, Pavir.6NG148200,
Pavir.6NG148400, Pavir.6NG149500, Pavir.6NG149600, Pavir.6NG150100, Pavir.6NG150800, Pavir.6NG151000, Pavir.6NG151200, Pavir.6NG152700, Pavir.6NG154200, Pavir.6NG154800, Pavir.6NG155200, Pavir.6NG155400, Pavir.6NG155800, Pavir.6NG158000, Pavir.6NG158500, Pavir.6NG158700, Pavir.6NG158900, Pavir.6NG159100, Pavir.6NG159200, Pavir.6NG160800, Pavir.6NG161600, Pavir.6NG162200, Pavir.6NG163900, Pavir.6NG164100, Pavir.6NG164200,
Pavir.6NG164300, Pavir.6NG164500, Pavir.6NG165200, Pavir.6NG165700, Pavir.6NG166200, Pavir.6NG166900, Pavir.6NG167800, Pavir.6NG167900, Pavir.6NG168900, Pavir.6NG169900, Pavir.6NG171000, Pavir.6NG171300, Pavir.6NG171400, Pavir.6NG171500, Pavir.6NG171800, Pavir.6NG172100, Pavir.6NG172200, Pavir.6NG172700, Pavir.6NG172900, Pavir.6NG173300, Pavir.6NG174000, Pavir.6NG174300, Pavir.6NG175000, Pavir.6NG175200, Pavir.6NG175300,
Pavir.6NG176300, Pavir.6NG176500, Pavir.6NG176600, Pavir.6NG177100, Pavir.6NG177800, Pavir.6NG178300, Pavir.6NG178600, Pavir.6NG179700, Pavir.6NG179900, Pavir.6NG180100, Pavir.6NG180600, Pavir.6NG181500, Pavir.6NG181600, Pavir.6NG182100, Pavir.6NG182500, Pavir.6NG182900, Pavir.6NG183100, Pavir.6NG183800, Pavir.6NG184500, Pavir.6NG184800, Pavir.6NG185600, Pavir.6NG186000, Pavir.6NG186700, Pavir.6NG186800, Pavir.6NG187300
